ecModel_batch (Yeast-Species-GEMs, ec_Saccharomyces_eubayanus_GEM): Biosynthesis of secondary metabolites (part 2 of 5)
Organism: Saccharomyces eubayanus
716 reactions and 257 genes.

reaction | equation | compartment | EC | gene rule | PMID
r_0904: phosphomevalonate kinase | (R)-5-phosphomevalonic acid + ATP → (R)-5-diphosphomevalonic acid + ADP | cytoplasm | 2.7.4.2 | ERG8 | -
r_0739No1: mevalonate pyrophoshate decarboxylase (No1) | (R)-5-diphosphomevalonic acid + ATP + 5.6689e-05 prot_A0A0L8RCM4 → ADP + CO2 + isopentenyl diphosphate + phosphate | cytoplasm | - | MVD1 | -
r_0355: dimethylallyltranstransferase | isopentenyl diphosphate + prenyl diphosphate(3-) → diphosphate + geranyl diphosphate | cytoplasm | 2.5.1.1, 2.5.1.10 | ERG20 | -
r_0462: geranyltranstransferase | geranyl diphosphate + isopentenyl diphosphate → farnesyl diphosphate + diphosphate | cytoplasm | 2.5.1.1, 2.5.1.10 | ERG20 | -
r_0373: farnesyltranstransferase | farnesyl diphosphate + isopentenyl diphosphate → geranylgeranyl diphosphate + diphosphate | cytoplasm | 2.5.1.-, 2.5.1.1, 2.5.1.10, 2.5.1.29 | BTS1 | -
r_1012: squalene synthase | 2 farnesyl diphosphate + H+ + NADPH → 2 diphosphate + NADP(+) + squalene | cytoplasm | 2.5.1.21 | ERG9 | -
r_0667: isopentenyl-diphosphate D-isomerase | isopentenyl diphosphate → prenyl diphosphate(3-) | cytoplasm | 5.3.3.2 | IDI1 | -
r_0667_REV: isopentenyl-diphosphate D-isomerase (reversible) | prenyl diphosphate(3-) → isopentenyl diphosphate | cytoplasm | 5.3.3.2 | IDI1 | -
r_0736No1: mevalonate kinase (ctp) (No1) | (R)-mevalonate + CTP + 1.2684e-05 prot_A0A0L8RDM3 → (R)-5-phosphomevalonic acid + CDP + H+ | cytoplasm | - | ERG12 | -
r_0795No1: nucleoside diphosphate kinase (No1) | ATP + CDP + 1.3323e-07 prot_A0A0L8RFN4 → ADP + CTP | cytoplasm | - | YNK1 | -
r_0737No1: mevalonate kinase (gtp) (No1) | (R)-mevalonate + GTP + 1.2684e-05 prot_A0A0L8RDM3 → (R)-5-phosphomevalonic acid + GDP + H+ | cytoplasm | - | ERG12 | -
r_0738No1: mevalonate kinase (UTP) (No1) | (R)-mevalonate + UTP + 1.2684e-05 prot_A0A0L8RDM3 → (R)-5-phosphomevalonic acid + H+ + UDP | cytoplasm | - | ERG12 | -
r_0069: 4-hydroxy-L-threonine synthase | 4-(phosphonooxy)-L-threonine + H2O → 4-hydroxy-L-threonine + phosphate | cytoplasm | 4.2.3.1 | THR4 | -
r_0079: 5'-phosphoribosylformyl glycinamidine synthetase | 5'-phosphoribosyl-N-formylglycineamide + ATP + H2O + L-glutamine → 5'-phosphoribosyl-N-formylglycineamidine + ADP + H+ + L-glutamate + phosphate | cytoplasm | 6.3.5.3 | ADE6 | -
r_0855: phopshoribosylaminoimidazole synthetase | 5'-phosphoribosyl-N-formylglycineamidine + ATP → 5'-phosphoribosyl-5-aminoimidazole + ADP + 2 H+ + phosphate | cytoplasm | 6.3.3.1, 6.3.4.13 | ADE5,7 | -
r_0911No1: phosphoribosylaminoimidazole-carboxylase (No1) | 5'-phosphoribosyl-5-aminoimidazole + ATP + CO2 + H2O + 6.9444e-06 prot_A0A0L8RB22 → ADP + H+ + phosphate + phosphoribosyl-carboxy-aminoimidazole | cytoplasm | - | ADE2 | -
r_0100: acetyl-CoA C-acyltransferase (palmitoyl-CoA) | 3-oxooctadecanoyl-CoA + CoA → acetyl-CoA + palmitoyl-CoA | peroxisome | 2.3.1.16 | POT1 | -
r_0301: citrate synthase, peroxisomal | acetyl-CoA + H2O + oxaloacetate → citrate + CoA + H+ | peroxisome | 2.3.3.16 | CIT2 | -
r_0717: malate synthase | acetyl-CoA + glyoxylate + H2O → (S)-malate + CoA + H+ | peroxisome | 2.3.3.9 | MLS1 | -
r_0715No1: malate dehydrogenase, peroxisomal (No1) | (S)-malate [peroxisome] + NAD [peroxisome] + 1.5432e-05 prot_A0A0L8RMA9 [cytoplasm] → H+ [peroxisome] + NADH [peroxisome] + oxaloacetate [peroxisome] | several | - | MDH3 | -
r_0218_REVNo1: aspartate transaminase (reversible) (No1) | L-glutamate [peroxisome] + oxaloacetate [peroxisome] + 4.8393e-07 prot_A0A0L8REV9 [cytoplasm] → 2-oxoglutarate [peroxisome] + L-aspartate [peroxisome] | several | - | AAT2 | -
r_0218No1: aspartate transaminase (No1) | 2-oxoglutarate [peroxisome] + L-aspartate [peroxisome] + 8.6266e-07 prot_A0A0L8REV9 [cytoplasm] → L-glutamate [peroxisome] + oxaloacetate [peroxisome] | several | - | AAT2 | -
r_1065No1: tyrosine transaminase (No1) | 3-(4-hydroxyphenyl)pyruvate [peroxisome] + L-glutamate [peroxisome] + 1.9841e-05 prot_A0A0L8REV9 [cytoplasm] → 2-oxoglutarate [peroxisome] + L-tyrosine [peroxisome] | several | - | AAT2 | -
r_0683No1: L-erythro-4-hydroxyglutamate:2-oxoglutarate aminotransferase (No1) | 2-oxoglutarate [peroxisome] + erythro-4-hydroxy-L-glutamic acid [peroxisome] + 8.6266e-07 prot_A0A0L8REV9 [cytoplasm] → 4-hydroxy-2-oxoglutarate [peroxisome] + L-glutamate [peroxisome] | several | - | AAT2 | -
r_0715_REVNo1: malate dehydrogenase, peroxisomal (reversible) (No1) | H+ [peroxisome] + NADH [peroxisome] + oxaloacetate [peroxisome] + 6.101e-08 prot_A0A0L8RMA9 [cytoplasm] → (S)-malate [peroxisome] + NAD [peroxisome] | several | - | MDH3 | -
r_0123: acyl-CoA oxidase (hexadecanoyl-CoA) | oxygen + palmitoyl-CoA → hexadec-2-enoyl-CoA + hydrogen peroxide | peroxisome | 1.3.3.6 | POX1 | -
r_0847: peroxisomal acyl-CoA thioesterase | H2O + palmitoyl-CoA → CoA + H+ + palmitate | peroxisome | 3.1.2.2 | TES1 | -
r_0101: acetyl-CoA C-acyltransferase (tetracosanoyl-CoA) | 3-oxohexacosanoyl-CoA + CoA → acetyl-CoA + tetracosanoyl-CoA | peroxisome | 2.3.1.16 | POT1 | -
r_2241: acyl-CoA oxidase (tetracosanoyl-CoA) | oxygen + tetracosanoyl-CoA → hydrogen peroxide + trans-tetracos-2-enoyl-CoA | peroxisome | 1.3.3.6 | POX1 | -
r_0102: acetyl-CoA C-acyltransferase (myristoyl-CoA) | 3-oxopalmitoyl-CoA + CoA → acetyl-CoA + myristoyl-CoA | peroxisome | 2.3.1.16 | POT1 | -
r_0125: acyl-CoA oxidase (tetradecanoyl-CoA) | myristoyl-CoA + oxygen → hydrogen peroxide + trans-tetradec-2-enoyl-CoA | peroxisome | 1.3.3.6 | POX1 | -
r_0848: peroxisomal acyl-CoA thioesterase | H2O + myristoyl-CoA → CoA + H+ + myristate | peroxisome | 3.1.2.2 | TES1 | -
r_0105: acetyl-CoA C-acyltransferase (lauroyl-CoA) | 3-oxotetradecanoyl-CoA + CoA → acetyl-CoA + lauroyl-CoA | peroxisome | 2.3.1.16 | POT1 | -
r_0121: acyl-CoA oxidase (dodecanoyl-CoA) | lauroyl-CoA + oxygen → hydrogen peroxide + trans-dodec-2-enoyl-CoA | peroxisome | 1.3.3.6 | POX1 | -
r_0845: peroxisomal acyl-CoA thioesterase | H2O + lauroyl-CoA → CoA + H+ + laurate | peroxisome | 3.1.2.2 | TES1 | -
r_0106: acetyl-CoA C-acyltransferase (octanoyl-CoA) | 3-oxodecanoyl-CoA + CoA → acetyl-CoA + octanoyl-CoA | peroxisome | 2.3.1.16 | POT1 | -
r_0850: peroxisomal acyl-CoA thioesterase | H2O + octanoyl-CoA → CoA + H+ + octanoate | peroxisome | 3.1.2.2 | TES1 | -
r_2238: acyl-CoA oxidase (octanoyl-CoA) | octanoyl-CoA + oxygen → hydrogen peroxide + trans-oct-2-enoyl-CoA | peroxisome | 1.3.3.6 | POX1 | -
r_0107: acetyl-CoA C-acyltransferase (decanoyl-CoA) | 3-oxolauroyl-CoA + CoA → acetyl-CoA + decanoyl-CoA | peroxisome | 2.3.1.16 | POT1 | -
r_0120: acyl-CoA oxidase (decanoyl-CoA) | decanoyl-CoA + oxygen → hydrogen peroxide + trans-dec-2-enoyl-CoA | peroxisome | 1.3.3.6 | POX1 | -
r_0844: peroxisomal acyl-CoA thioesterase | decanoyl-CoA + H2O → CoA + decanoate + H+ | peroxisome | 3.1.2.2 | TES1 | -
r_0114: acetyl-CoA synthetase nuclear | acetate + ATP + CoA → acetyl-CoA + AMP + diphosphate | nucleus | 6.2.1.1 | ACS2 | -
r_0122: acyl-CoA oxidase (hexacosanoyl-CoA) | hexacosanoyl-CoA + oxygen → hydrogen peroxide + trans-hexacos-2-enoyl-CoA | peroxisome | 1.3.3.6 | POX1 | -
r_0143: adenosine monophosphate deaminase | AMP + H+ + H2O → ammonium + IMP | cytoplasm | 3.5.4.6 | AMD1 | -
r_0165: mitochondrial alcohol dehydrogenase | acetaldehyde + H+ + NADH → ethanol + NAD | mitochondrion | 1.1.1.1 | ADH4 or ADH3 | -
r_0167: aldehyde dehydrogenase (2-methylbutanol, NAD) | 2-methylbutanal + H+ + NADH → 2-methylbutanol + NAD | mitochondrion | 1.1.1.1 | ADH4 or ADH3 | -
r_0170: aldehyde dehydrogenase (2-phenylethanol, NAD) | H+ + NADH + phenylacetaldehyde → 2-phenylethanol + NAD | mitochondrion | 1.1.1.1 | ADH4 or ADH3 | -
r_0171: aldehyde dehydrogenase (2-phenylethanol, NADP) | H+ + NADPH + phenylacetaldehyde → 2-phenylethanol + NADP(+) | cytoplasm | 1.1.1.2 | ADH7 or ADH6 | -
r_0172: aldehyde dehydrogenase (3-aminopropanal, NAD) | 3-aminopropanal + H2O + NAD → beta-alanine + 2 H+ + NADH | cytoplasm | 1.2.1.3 | HFD1 or ALD3 or ALD2 | -
r_0174: aldehyde dehydrogenase (acetylaldehyde, NAD) | acetaldehyde + H2O + NAD → acetate + 2 H+ + NADH | mitochondrion | 1.2.1.5 | ALD4 | -
r_0113No1: acetyl-CoA synthetase (No1) | acetate [mitochondrion] + ATP [mitochondrion] + CoA [mitochondrion] + 4.1708e-06 prot_A0A0L8RQA0 [cytoplasm] → acetyl-CoA [mitochondrion] + AMP [mitochondrion] + diphosphate [mitochondrion] | several | - | ACS1 | -
r_0025: 2-isopropylmalate synthase | 3-methyl-2-oxobutanoate + acetyl-CoA + H2O → 2-isopropylmalate + CoA + H+ | mitochondrion | 2.3.3.13 | LEU4 | -
r_0104: acetyl-CoA C-acetyltransferase | 2 acetyl-CoA → acetoacetyl-CoA + CoA | mitochondrion | 2.3.1.9 | ERG10 | -
r_0104_REV: acetyl-CoA C-acetyltransferase (reversible) | acetoacetyl-CoA + CoA → 2 acetyl-CoA | mitochondrion | 2.3.1.9 | ERG10 | -
r_0108: acetyl-Coa carboxylase | acetyl-CoA + ATP + bicarbonate → ADP + H+ + malonyl-CoA + phosphate | mitochondrion | 6.3.4.14, 6.4.1.2 | HFA1 | -
r_0300: citrate synthase | acetyl-CoA + H2O + oxaloacetate → citrate + CoA + H+ | mitochondrion | 2.3.3.1 | CIT1 or CIT3 | -
r_0302: citrate to cis-aconitate(3-) | citrate → cis-aconitate + H2O | mitochondrion | 4.2.1.3 | ACO1 | -
r_0280: cis-aconitate(3-) to isocitrate | cis-aconitate + H2O → isocitrate | mitochondrion | 4.2.1.3 | ACO1 | -
r_0658: isocitrate dehydrogenase (NAD+) | isocitrate + NAD → 2-oxoglutarate + CO2 + NADH | mitochondrion | 1.1.1.41 | IDH1 and IDH2 | -
r_0664No1: isoleucine transaminase (No1) | 2-oxoglutarate [mitochondrion] + L-isoleucine [mitochondrion] + 2.584e-07 prot_A0A0L8RIJ8 [cytoplasm] → (S)-3-methyl-2-oxopentanoate [mitochondrion] + L-glutamate [mitochondrion] | several | - | BAT1 | -
r_0664_REVNo1: isoleucine transaminase (reversible) (No1) | (S)-3-methyl-2-oxopentanoate [mitochondrion] + L-glutamate [mitochondrion] + 2.584e-07 prot_A0A0L8RIJ8 [cytoplasm] → 2-oxoglutarate [mitochondrion] + L-isoleucine [mitochondrion] | several | - | BAT1 | -
r_0682No1: L-erythro-4-hydroxyglutamate:2-oxoglutarate aminotransferase (No1) | 2-oxoglutarate [mitochondrion] + erythro-4-hydroxy-L-glutamic acid [mitochondrion] + 8.6266e-07 prot_A0A0L8RFL6 [cytoplasm] → 4-hydroxy-2-oxoglutarate [mitochondrion] + L-glutamate [mitochondrion] | several | - | AAT1 | -
r_0118: acteylornithine transaminase | 2-acetamido-5-oxopentanoate + L-glutamate → 2-oxoglutarate + N(2)-acetyl-L-ornithine | mitochondrion | 2.6.1.11 | ARG8 | -
r_0700No1: leucine transaminase (No1) | 2-oxoglutarate [mitochondrion] + L-leucine [mitochondrion] + 3.0933e-07 prot_A0A0L8RIJ8 [cytoplasm] → 4-methyl-2-oxopentanoate [mitochondrion] + L-glutamate [mitochondrion] | several | - | BAT1 | -
r_0700_REVNo1: leucine transaminase (reversible) (No1) | 4-methyl-2-oxopentanoate [mitochondrion] + L-glutamate [mitochondrion] + 2.584e-07 prot_A0A0L8RIJ8 [cytoplasm] → 2-oxoglutarate [mitochondrion] + L-leucine [mitochondrion] | several | - | BAT1 | -
r_0832No1: oxoglutarate dehydrogenase (lipoamide) (No1) | 2-oxoglutarate [mitochondrion] + H+ [mitochondrion] + lipoamide [mitochondrion] + 4.2801e-07 prot_A0A0L8RKX5 [cytoplasm] + 4.2801e-07 prot_A0A0L8RH29 [cytoplasm] + 4.2801e-07 prot_A0A0L8RN57 [cytoplasm] → CO2 [mitochondrion] + S(8)-succinyldihydrolipoamide [mitochondrion] | several | - | KGD2 and LPD1 and KGD1 | -
r_0831No1: oxoglutarate dehydrogenase (dihydrolipoamide S-succinyltransferase) (No1) | CoA [mitochondrion] + S(8)-succinyldihydrolipoamide [mitochondrion] + 3.0899e-07 prot_A0A0L8RKX5 [cytoplasm] + 3.0899e-07 prot_A0A0L8RH29 [cytoplasm] + 3.0899e-07 prot_A0A0L8RN57 [cytoplasm] → dihydrolipoamide [mitochondrion] + succinyl-CoA [mitochondrion] | several | - | KGD2 and LPD1 and KGD1 | -
arm_r_0505: glycine-cleavage complex (lipoamide) (arm) | dihydrolipoamide + NAD → pmet_r_0505 | mitochondrion | - | (GCV3 and GCV1 and LPD1 and GCV2) or (KGD2 and LPD1 and KGD1) | -
r_0505No1: glycine-cleavage complex (lipoamide) (No1) | 3.0899e-07 prot_A0A0L8RDK2 [cytoplasm] + 3.0899e-07 prot_A0A0L8RKX5 [cytoplasm] + 3.0899e-07 prot_A0A0L8RNY4 [cytoplasm] + 3.0899e-07 prot_A0A0L8RPE1 [cytoplasm] + pmet_r_0505 [mitochondrion] → H+ [mitochondrion] + lipoamide [mitochondrion] + NADH [mitochondrion] | several | - | GCV3 and GCV1 and LPD1 and GCV2 | -
r_0504No1: glycine-cleavage complex (lipoamide) (No1) | H+ [mitochondrion] + L-glycine [mitochondrion] + lipoamide [mitochondrion] + 4.2801e-07 prot_A0A0L8RDK2 [cytoplasm] + 4.2801e-07 prot_A0A0L8RKX5 [cytoplasm] + 4.2801e-07 prot_A0A0L8RNY4 [cytoplasm] + 4.2801e-07 prot_A0A0L8RPE1 [cytoplasm] → CO2 [mitochondrion] + S(8)-aminomethyldihydrolipoamide [mitochondrion] | several | - | GCV3 and GCV1 and LPD1 and GCV2 | -
r_0509No1: glycine-cleavage system (lipoamide) (No1) | S(8)-aminomethyldihydrolipoamide [mitochondrion] + THF [mitochondrion] + 3.0899e-07 prot_A0A0L8RDK2 [cytoplasm] + 3.0899e-07 prot_A0A0L8RKX5 [cytoplasm] + 3.0899e-07 prot_A0A0L8RNY4 [cytoplasm] + 3.0899e-07 prot_A0A0L8RPE1 [cytoplasm] → 5,10-methylenetetrahydrofolate [mitochondrion] + ammonium [mitochondrion] + dihydrolipoamide [mitochondrion] | several | - | GCV3 and GCV1 and LPD1 and GCV2 | -
r_0063No1: 3-methyl-2-oxobutanoate hydroxymethyltransferase (No1) | 3-methyl-2-oxobutanoate [mitochondrion] + 5,10-methylenetetrahydrofolate [mitochondrion] + H2O [mitochondrion] + 0.004902 prot_A0A0L8RMV6 [cytoplasm] → 2-dehydropantoate [mitochondrion] + THF [mitochondrion] | several | - | ECM31 | -
r_0501No1: glycine cleavage system (No1) | L-glycine [mitochondrion] + NAD [mitochondrion] + THF [mitochondrion] + 3.0899e-07 prot_A0A0L8RDK2 [cytoplasm] + 3.0899e-07 prot_A0A0L8RKX5 [cytoplasm] + 3.0899e-07 prot_A0A0L8RNY4 [cytoplasm] + 3.0899e-07 prot_A0A0L8RPE1 [cytoplasm] → 5,10-methylenetetrahydrofolate [mitochondrion] + ammonium [mitochondrion] + CO2 [mitochondrion] + NADH [mitochondrion] | several | - | GCV3 and GCV1 and LPD1 and GCV2 | -
r_0503_REVNo1: glycine hydroxymethyltransferase (reversible) (No1) | 5,10-methylenetetrahydrofolate [mitochondrion] + H2O [mitochondrion] + L-glycine [mitochondrion] + 1.7581e-05 prot_A0A0L8REY7 [cytoplasm] → L-serine [mitochondrion] + THF [mitochondrion] | several | - | SHM1 | -
r_0503No1: glycine hydroxymethyltransferase (No1) | L-serine [mitochondrion] + THF [mitochondrion] + 1.8519e-05 prot_A0A0L8REY7 [cytoplasm] → 5,10-methylenetetrahydrofolate [mitochondrion] + H2O [mitochondrion] + L-glycine [mitochondrion] | several | - | SHM1 | -
r_0081No1: 5-aminolevulinate synthase (No1) | H+ [mitochondrion] + L-glycine [mitochondrion] + succinyl-CoA [mitochondrion] + 0.00042215 prot_A0A0L8RNL9 [cytoplasm] → 5-aminolevulinate [mitochondrion] + CO2 [mitochondrion] + CoA [mitochondrion] | several | - | HEM1 | -
r_0506No1: glycine-cleavage complex (lipoylprotein) (No1) | H+ [mitochondrion] + L-glycine [mitochondrion] + lipoylprotein [mitochondrion] + 3.0899e-07 prot_A0A0L8RDK2 [cytoplasm] + 3.0899e-07 prot_A0A0L8RKX5 [cytoplasm] + 3.0899e-07 prot_A0A0L8RNY4 [cytoplasm] + 3.0899e-07 prot_A0A0L8RPE1 [cytoplasm] → CO2 [mitochondrion] + S(8)-aminomethyldihydrolipoylprotein [mitochondrion] | several | - | GCV3 and GCV1 and LPD1 and GCV2 | -
r_0507No1: glycine-cleavage complex (lipoylprotein) (No1) | S(8)-aminomethyldihydrolipoylprotein [mitochondrion] + THF [mitochondrion] + 3.0899e-07 prot_A0A0L8RDK2 [cytoplasm] + 3.0899e-07 prot_A0A0L8RKX5 [cytoplasm] + 3.0899e-07 prot_A0A0L8RNY4 [cytoplasm] + 3.0899e-07 prot_A0A0L8RPE1 [cytoplasm] → 5,10-methylenetetrahydrofolate [mitochondrion] + ammonium [mitochondrion] + dihydrolipoylprotein [mitochondrion] | several | - | GCV3 and GCV1 and LPD1 and GCV2 | -
r_0508No1: glycine-cleavage complex (lipoylprotein) (No1) | dihydrolipoylprotein [mitochondrion] + NAD [mitochondrion] + 3.0899e-07 prot_A0A0L8RDK2 [cytoplasm] + 3.0899e-07 prot_A0A0L8RKX5 [cytoplasm] + 3.0899e-07 prot_A0A0L8RNY4 [cytoplasm] + 3.0899e-07 prot_A0A0L8RPE1 [cytoplasm] → H+ [mitochondrion] + lipoylprotein [mitochondrion] + NADH [mitochondrion] | several | - | GCV3 and GCV1 and LPD1 and GCV2 | -
r_0505No2: glycine-cleavage complex (lipoamide) (No2) | 3.0899e-07 prot_A0A0L8RKX5 [cytoplasm] + pmet_r_0505 [mitochondrion] + 3.0899e-07 prot_A0A0L8RH29 [cytoplasm] + 3.0899e-07 prot_A0A0L8RN57 [cytoplasm] → H+ [mitochondrion] + lipoamide [mitochondrion] + NADH [mitochondrion] | several | - | KGD2 and LPD1 and KGD1 | -
r_1022No1: succinate-CoA ligase (ADP-forming) (No1) | ADP [mitochondrion] + phosphate [mitochondrion] + succinyl-CoA [mitochondrion] + 1.382e-06 prot_A0A0L8RB35 [cytoplasm] + 1.382e-06 prot_A0A0L8RJX1 [cytoplasm] → ATP [mitochondrion] + CoA [mitochondrion] + succinate [mitochondrion] | several | - | LSC2 and LSC1 | -
arm_r_1021: succinate dehydrogenase (ubiquinone-6) (arm) | succinate + ubiquinone-6 → pmet_r_1021 | mitochondrion | - | (SDH4 and YJL045W and SDH3 and SDH2) or (SDH4 and SDH3 and SDH1 and SDH2) or (SHH4 and YJL045W and SDH3 and SDH2) | -
r_1021No1: succinate dehydrogenase (ubiquinone-6) (No1) | pmet_r_1021 [mitochondrion] + 1.6633e-06 prot_A0A0L8RDD6 [cytoplasm] + 1.6633e-06 prot_A0A0L8RE24 [cytoplasm] + 1.6633e-06 prot_A0A0L8REJ8 [cytoplasm] → fumarate [mitochondrion] + ubiquinol-6 [mitochondrion] | several | - | SDH4 and SDH3 and SDH2 | -
r_0451: fumarase | fumarate + H2O → (S)-malate | mitochondrion | 4.2.1.2 | FUM1 | -
r_0451_REV: fumarase (reversible) | (S)-malate → fumarate + H2O | mitochondrion | 4.2.1.2 | FUM1 | -
arm_r_1021_REV: succinate dehydrogenase (ubiquinone-6) (reversible) (arm) | fumarate + ubiquinol-6 → pmet_r_1021_REV | mitochondrion | - | (SDH4 and YJL045W and SDH3 and SDH2) or (SDH4 and SDH3 and SDH1 and SDH2) or (SHH4 and YJL045W and SDH3 and SDH2) | -
r_1021_REVNo1: succinate dehydrogenase (ubiquinone-6) (reversible) (No1) | 4.6296e-06 prot_A0A0L8RDD6 [cytoplasm] + 4.6296e-06 prot_A0A0L8RE24 [cytoplasm] + 4.6296e-06 prot_A0A0L8REJ8 [cytoplasm] + pmet_r_1021_REV [mitochondrion] → succinate [mitochondrion] + ubiquinone-6 [mitochondrion] | several | - | SDH4 and SDH3 and SDH2 | -
r_1021_REVNo2: succinate dehydrogenase (ubiquinone-6) (reversible) (No2) | 4.6296e-06 prot_A0A0L8RDD6 [cytoplasm] + 4.6296e-06 prot_A0A0L8RE24 [cytoplasm] + 4.6296e-06 prot_A0A0L8REJ8 [cytoplasm] + 4.6296e-06 prot_A0A0L8RGK6 [cytoplasm] + pmet_r_1021_REV [mitochondrion] → succinate [mitochondrion] + ubiquinone-6 [mitochondrion] | several | - | SDH4 and SDH3 and SDH1 and SDH2 | -
r_1021_REVNo3: succinate dehydrogenase (ubiquinone-6) (reversible) (No3) | 4.6296e-06 prot_A0A0L8RDD6 [cytoplasm] + 4.6296e-06 prot_A0A0L8RE24 [cytoplasm] + pmet_r_1021_REV [mitochondrion] → succinate [mitochondrion] + ubiquinone-6 [mitochondrion] | several | - | SDH3 and SDH2 | -
r_0713No1: malate dehydrogenase (No1) | (S)-malate [mitochondrion] + NAD [mitochondrion] + 1.5432e-05 prot_A0A0L8RFN6 [cytoplasm] → H+ [mitochondrion] + NADH [mitochondrion] + oxaloacetate [mitochondrion] | several | - | MDH1 | -
r_0028: 2-methylcitrate synthase | H2O + oxaloacetate + propionyl-CoA → 2-methylcitrate + CoA + H+ | mitochondrion | 2.3.3.1 | CIT3 | -
r_0217No1: aspartate transaminase (No1) | L-glutamate [mitochondrion] + oxaloacetate [mitochondrion] + 4.8393e-07 prot_A0A0L8RFL6 [cytoplasm] → 2-oxoglutarate [mitochondrion] + L-aspartate [mitochondrion] | several | - | AAT1 | -
r_1088No1: valine transaminase, mitochondiral (No1) | 2-oxoglutarate [mitochondrion] + L-valine [mitochondrion] + 2.2474e-07 prot_A0A0L8RIJ8 [cytoplasm] → 3-methyl-2-oxobutanoate [mitochondrion] + L-glutamate [mitochondrion] | several | - | BAT1 | -
r_1088_REVNo1: valine transaminase, mitochondiral (reversible) (No1) | 3-methyl-2-oxobutanoate [mitochondrion] + L-glutamate [mitochondrion] + 2.584e-07 prot_A0A0L8RIJ8 [cytoplasm] → 2-oxoglutarate [mitochondrion] + L-valine [mitochondrion] | several | - | BAT1 | -
r_0480: glutamyl-tRNA synthetase | ATP + L-glutamate + tRNA(Glu) → AMP + diphosphate + Glu-tRNA(Glu) | mitochondrion | 6.1.1.17 | MSE1 | -
arm_r_0761: N-acteylglutamate synthase (arm) | acetyl-CoA + L-glutamate → pmet_r_0761 | mitochondrion | - | ARG2 or ARG7 | -
r_0761No1: N-acteylglutamate synthase (No1) | pmet_r_0761 [mitochondrion] + 1.1273e-06 prot_A0A0L8RGI0 [cytoplasm] → CoA [mitochondrion] + H+ [mitochondrion] + N-acetyl-L-glutamate [mitochondrion] | several | - | ARG2 | -
r_0115: acetylglutamate kinase | ATP + N-acetyl-L-glutamate → ADP + N-acetyl-L-gamma-glutamyl phosphate | mitochondrion | 1.2.1.38, 2.7.2.8 | ARG5,6 | -
r_0759: N-acetyl-g-glutamyl-phosphate reductase | H+ + N-acetyl-L-gamma-glutamyl phosphate + NADPH → 2-acetamido-5-oxopentanoate + NADP(+) + phosphate | mitochondrion | 1.2.1.38, 2.7.2.8 | ARG5,6 | -
r_0175: aldehyde dehydrogenase (acetylaldehyde, NADP) | acetaldehyde + H2O + NADP(+) → acetate + 2 H+ + NADPH | mitochondrion | 1.2.1.5 | ALD5 or ALD4 | -
r_0178: aldehyde dehydrogenase (indole-3-acetaldehyde, NADP) | H2O + indol-3-ylacetaldehyde + NADP(+) → 2 H+ + indole-3-acetate + NADPH | mitochondrion | 1.2.1.5 | ALD5 or ALD4 | -
r_2131: isocitrate dehydrogenase | isocitrate + NADP(+) → 2-oxoglutarate + CO2 + NADPH | mitochondrion | 1.1.1.42 | IDP1 | -
arm_r_0761_REV: N-acteylglutamate synthase (reversible) (arm) | CoA + H+ + N-acetyl-L-glutamate → pmet_r_0761_REV | mitochondrion | - | ARG2 or ARG7 | -
r_0761_REVNo1: N-acteylglutamate synthase (reversible) (No1) | 1.1273e-06 prot_A0A0L8RGI0 [cytoplasm] + pmet_r_0761_REV [mitochondrion] → acetyl-CoA [mitochondrion] + L-glutamate [mitochondrion] | several | - | ARG2 | -
r_0560No1: hydroxymethylglutaryl CoA synthase (No1) | acetoacetyl-CoA [mitochondrion] + acetyl-CoA [mitochondrion] + H2O [mitochondrion] + 8.33334e-06 prot_A0A0L8RCR8 [cytoplasm] → 3-hydroxy-3-methylglutaryl-CoA [mitochondrion] + CoA [mitochondrion] + H+ [mitochondrion] | several | - | ERG13 | -
r_0818No1: ornithine transacetylase (No1) | L-glutamate [mitochondrion] + N(2)-acetyl-L-ornithine [mitochondrion] + 1.1273e-06 prot_A0A0L8RD81 [cytoplasm] → N-acetyl-L-glutamate [mitochondrion] + ornithine [mitochondrion] | several | - | ARG7 | -
r_0761_REVNo2: N-acteylglutamate synthase (reversible) (No2) | 1.1273e-06 prot_A0A0L8RD81 [cytoplasm] + pmet_r_0761_REV [mitochondrion] → acetyl-CoA [mitochondrion] + L-glutamate [mitochondrion] | several | - | ARG7 | -
r_0761No2: N-acteylglutamate synthase (No2) | pmet_r_0761 [mitochondrion] + 1.1273e-06 prot_A0A0L8RD81 [cytoplasm] → CoA [mitochondrion] + H+ [mitochondrion] + N-acetyl-L-glutamate [mitochondrion] | several | - | ARG7 | -
r_0713_REVNo1: malate dehydrogenase (reversible) (No1) | H+ [mitochondrion] + NADH [mitochondrion] + oxaloacetate [mitochondrion] + 6.101e-08 prot_A0A0L8RFN6 [cytoplasm] → (S)-malate [mitochondrion] + NAD [mitochondrion] | several | - | MDH1 | -
r_1021No2: succinate dehydrogenase (ubiquinone-6) (No2) | pmet_r_1021 [mitochondrion] + 1.6633e-06 prot_A0A0L8RDD6 [cytoplasm] + 1.6633e-06 prot_A0A0L8RE24 [cytoplasm] + 1.6633e-06 prot_A0A0L8REJ8 [cytoplasm] + 1.6633e-06 prot_A0A0L8RGK6 [cytoplasm] → fumarate [mitochondrion] + ubiquinol-6 [mitochondrion] | several | - | SDH4 and SDH3 and SDH1 and SDH2 | -
r_1021No3: succinate dehydrogenase (ubiquinone-6) (No3) | pmet_r_1021 [mitochondrion] + 1.6633e-06 prot_A0A0L8RDD6 [cytoplasm] + 1.6633e-06 prot_A0A0L8RE24 [cytoplasm] → fumarate [mitochondrion] + ubiquinol-6 [mitochondrion] | several | - | SDH3 and SDH2 | -
r_0280_REV: cis-aconitate(3-) to isocitrate (reversible) | isocitrate → cis-aconitate + H2O | mitochondrion | 4.2.1.3 | ACO1 | -
r_0302_REV: citrate to cis-aconitate(3-) (reversible) | cis-aconitate + H2O → citrate | mitochondrion | 4.2.1.3 | ACO1 | -
r_0176: aldehyde dehydrogenase (indole-3-acetaldehyde, NAD) | H2O + indol-3-ylacetaldehyde + NAD → 2 H+ + indole-3-acetate + NADH | mitochondrion | 1.2.1.5 | ALD4 | -
r_0180: aldehyde dehydrogenase (isoamyl alcohol, NAD) | 3-methylbutanal + H+ + NADH → isoamylol + NAD | mitochondrion | 1.1.1.1 | ADH4 or ADH3 | -
r_0183: aldehyde dehydrogenase (isobutyl alcohol, NAD) | H+ + isobutyraldehyde + NADH → isobutanol + NAD | mitochondrion | 1.1.1.1 | ADH4 or ADH3 | -
r_0185: aldehyde dehydrogenase (phenylacetaldehyde, NAD) | H2O + NAD + phenylacetaldehyde → 2 H+ + NADH + phenylacetic acid | cytoplasm | 1.2.1.3 | ALD3 or ALD2 | -
r_0187: aldehyde dehydrogenase (tryptophol, NAD) | H+ + indol-3-ylacetaldehyde + NADH → NAD + tryptophol | mitochondrion | 1.1.1.1 | ADH4 or ADH3 | -
r_0201: Aminobutyraldehyde dehydrogenase | 4-aminobutanal + H2O + NAD → gamma-aminobutyrate + 2 H+ + NADH | mitochondrion | 1.2.1.5 | ALD4 | -
r_0242: C-5 sterol desaturase | episterol + H+ + NADPH + oxygen → ergosta-5,7,24(28)-trien-3beta-ol + 2 H2O + NADP(+) | cytoplasm | 1.14.19.20 | ERG3 | -
r_0312: cysteine synthase | hydrogen sulfide + O-acetyl-L-serine → acetate + H+ + L-cysteine | cytoplasm | 2.5.1.47, 2.5.1.49 | MET17 | -
r_0311: cystathionine gamma-synthase | L-cysteine + O-acetyl-L-homoserine → acetate + H+ + L-cystathionine | cytoplasm | 2.5.1.48 | STR2 | -
r_0308: cystathionine b-lyase | H2O + L-cystathionine → ammonium + L-homocysteine + pyruvate | cytoplasm | 4.4.1.8 | IRC7 or STR3 | -
r_0085: 5-methyltetrahydropteroyltriglutamate-homocysteine S-methyltransferase | 5-methyltetrahydropteroyltri-L-glutamic acid + L-homocysteine → L-methionine + tetrahydropteroyltri-L-glutamic acid | cytoplasm | 2.1.1.14 | MET6 | -
r_0726No1: methionine adenosyltransferase (No1) | ATP + H2O + L-methionine + 7.21501e-10 prot_A0A0L8RPE2 → diphosphate + phosphate + S-adenosyl-L-methionine | cytoplasm | - | SAM2 | -
r_0544: homocysteine S-methyltransferase | L-homocysteine + S-adenosyl-L-methionine → H+ + L-methionine + S-adenosyl-L-homocysteine | cytoplasm | 2.1.1.10 | MHT1 or SAM4 | -
r_1082: uroporphyrinogen methyltransferase | 2 S-adenosyl-L-methionine + uroporphyrinogen III → H+ + precorrin-2 + 2 S-adenosyl-L-homocysteine | cytoplasm | 2.1.1.107 | MET1 | -
r_0998: sirohydrochlorin dehydrogenase | NAD + precorrin-2 → H+ + NADH + sirohydrochlorin | cytoplasm | 1.3.1.76, 4.99.1.4 | MET8 | -
r_0999: sirohydrochlorin ferrochetalase | iron(2+) + sirohydrochlorin → 3 H+ + siroheme | cytoplasm | 1.3.1.76, 4.99.1.4 | MET8 | -
r_0986No1: S-adenosyl-methionine delta-24-sterol-c-methyltransferase (No1) | S-adenosyl-L-methionine + zymosterol + 0.025253 prot_A0A0L8RD23 → fecosterol + H+ + S-adenosyl-L-homocysteine | cytoplasm | - | ERG6 | -
r_0727: methionine synthase | 5-methyltetrahydrofolate + L-homocysteine → H+ + L-methionine + THF | cytoplasm | 2.1.1.14 | MET6 | -
r_0463: glucan 1,4-alpha-glucosidase | glycogen + H2O → D-glucose | cytoplasm | 2.4.1.25, 3.2.1.33 | GDB1 | -
arm_r_0534: hexokinase (D-glucose:ATP) (arm) | ATP + D-glucose → pmet_r_0534 | cytoplasm | - | YLR446W or GLK1 or HXK1 or HXK2 | -
r_0534No1: hexokinase (D-glucose:ATP) (No1) | 4.9781e-06 prot_A0A0L8RF89 + pmet_r_0534 → ADP + D-glucose 6-phosphate + H+ | cytoplasm | - | YLR446W | -
r_0534No2: hexokinase (D-glucose:ATP) (No2) | 4.9781e-06 prot_A0A0L8RL34 + pmet_r_0534 → ADP + D-glucose 6-phosphate + H+ | cytoplasm | - | - | -
r_0473: glutamate-5-semialdehyde dehydrogenase | H+ + L-gamma-glutamyl phosphate + NADPH → L-glutamic 5-semialdehyde + NADP(+) + phosphate | cytoplasm | 1.2.1.41 | PRO2 | -
r_0525: GTP cyclohydrolase II | GTP + 3 H2O → 2,5-diamino-4-hydroxy-6-(5-phosphoribosylamino)pyrimidine + diphosphate + formate + 2 H+ | cytoplasm | 3.5.4.25 | RIB1 | -
r_0536: histidinol dehydrogenase | H2O + L-histidinol + 2 NAD → 3 H+ + L-histidine + 2 NADH | cytoplasm | 1.1.1.23, 3.5.4.19, 3.6.1.31 | HIS4 | -
r_0661: isocitrate dehydrogenase (NADP+), peroxisomal | isocitrate + NADP(+) → 2-oxoglutarate + CO2 + NADPH | peroxisome | 1.1.1.42 | IDP3 | -
r_0675: L-allo-threonine aldolase | L-allothreonine → acetaldehyde + L-glycine | cytoplasm | 4.1.2.48 | GLY1 | -
r_0693: L-threonine deaminase | L-threonine → 2-oxobutanoate + ammonium | mitochondrion | 4.3.1.19 | ILV1 | -
arm_r_0016: 2-aceto-2-hydroxybutanoate synthase (arm) | 2-oxobutanoate + H+ + pyruvate → pmet_r_0016 | mitochondrion | - | (ILV6 and ILV2) or ILV2 | -
r_0016No1: 2-aceto-2-hydroxybutanoate synthase (No1) | pmet_r_0016 [mitochondrion] + 1.7253e-05 prot_A0A0L8RDY9 [cytoplasm] + 1.7253e-05 prot_A0A0L8RMZ9 [cytoplasm] → (S)-2-acetyl-2-hydroxybutanoate [mitochondrion] + CO2 [mitochondrion] | several | - | ILV6 and ILV2 | -
r_0669No1: ketol-acid reductoisomerase (2-aceto-2-hydroxybutanoate) (No1) | (S)-2-acetyl-2-hydroxybutanoate [mitochondrion] + H+ [mitochondrion] + NADPH [mitochondrion] + 0.00039683 prot_A0A0L8RF71 [cytoplasm] → (2R,3R)-2,3-dihydroxy-3-methylpentanoate [mitochondrion] + NADP(+) [mitochondrion] | several | - | ILV5 | -
r_0353: dihydroxy-acid dehydratase (2,3-dihydroxy-3-methylpentanoate) | (2R,3R)-2,3-dihydroxy-3-methylpentanoate → (S)-3-methyl-2-oxopentanoate + H2O | mitochondrion | 4.2.1.9 | ILV3 | -
r_0016No2: 2-aceto-2-hydroxybutanoate synthase (No2) | pmet_r_0016 [mitochondrion] + 1.7253e-05 prot_A0A0L8RDY9 [cytoplasm] → (S)-2-acetyl-2-hydroxybutanoate [mitochondrion] + CO2 [mitochondrion] | several | - | ILV2 | -
r_0698: lanosterol synthase | (S)-2,3-epoxysqualene → lanosterol | cytoplasm | 5.4.99.7 | ERG7 | -
r_0317No1: cytochrome P450 lanosterol 14-alpha-demethylase (NADP) (No1) | 2 H+ + lanosterol + 3 NADPH + 3 oxygen + 8.1699e-05 prot_A0A0L8RBD7 + 8.1699e-05 prot_A0A0L8RI31 → 4,4-dimethyl-5alpha-cholesta-8,14,24-trien-3beta-ol + formate + 4 H2O + 3 NADP(+) | cytoplasm | - | ERG11 and NCP1 | -
r_0231: C-14 sterol reductase | 4,4-dimethyl-5alpha-cholesta-8,14,24-trien-3beta-ol + H+ + NADPH → 14-demethyllanosterol + NADP(+) | cytoplasm | 1.3.1.70 | ERG24 | -
r_0734: methylisocitrate lyase | (2S,3R)-3-hydroxybutane-1,2,3-tricarboxylic acid → pyruvate + succinate | mitochondrion | 4.1.3.30 | ICL2 | -
arm_r_0097: acetolactate synthase (arm) | H+ + 2 pyruvate → pmet_r_0097 | mitochondrion | - | (ILV6 and ILV2) or ILV2 | -
r_0097No1: acetolactate synthase (No1) | 3.4507e-05 prot_A0A0L8RDY9 [cytoplasm] + 3.4507e-05 prot_A0A0L8RMZ9 [cytoplasm] + pmet_r_0097 [mitochondrion] → 2-acetyllactic acid [mitochondrion] + CO2 [mitochondrion] | several | - | ILV6 and ILV2 | -
r_0096No1: acetohydroxy acid isomeroreductase (No1) | 2-acetyllactic acid [mitochondrion] + H+ [mitochondrion] + NADPH [mitochondrion] + 0.00039683 prot_A0A0L8RF71 [cytoplasm] → (R)-2,3-dihydroxy-3-methylbutanoate [mitochondrion] + NADP(+) [mitochondrion] | several | - | ILV5 | -
r_0352: dihydroxy-acid dehydratase (2,3-dihydroxy-3-methylbutanoate) | (R)-2,3-dihydroxy-3-methylbutanoate → 3-methyl-2-oxobutanoate + H2O | mitochondrion | 4.2.1.9 | ILV3 | -
r_0097No2: acetolactate synthase (No2) | 3.4507e-05 prot_A0A0L8RDY9 [cytoplasm] + pmet_r_0097 [mitochondrion] → 2-acetyllactic acid [mitochondrion] + CO2 [mitochondrion] | several | - | ILV2 | -
r_0812: O-acetylhomoserine (thiol)-lyase | methanethiol + O-acetyl-L-homoserine → acetate + H+ + L-methionine | cytoplasm | 2.5.1.47, 2.5.1.49 | MET17 | -
r_0813: O-acetylhomoserine (thiol)-lyase | hydrogen sulfide + O-acetyl-L-homoserine → acetate + H+ + L-homocysteine | cytoplasm | 2.5.1.47, 2.5.1.49 | MET17 | -
r_0966: riboflavin kinase | ATP + riboflavin → ADP + FMN + H+ | mitochondrion | 2.7.1.26 | FMN1 | -
r_1010: squalene epoxidase (NAD) | H+ + NADH + oxygen + squalene → (S)-2,3-epoxysqualene + H2O + NAD | endoplasmic reticulum | 1.14.14.17 | ERG1 | -
r_1011: squalene epoxidase (NADP) | H+ + NADPH + oxygen + squalene → (S)-2,3-epoxysqualene + H2O + NADP(+) | endoplasmic reticulum | 1.14.14.17 | ERG1 | -
r_1047: trans-pentaprenyltranstransferase | isopentenyl diphosphate + pentaprenyl diphosphate → diphosphate + hexaprenyl diphosphate | mitochondrion | 2.5.1.- | COQ1 | -